Pathway: RNA degradation - Lysinibacillus sphaericus
KEGG pathway lsp03018
Organism: Lysinibacillus sphaericus (Prokaryotes > Bacteria > Bacilli > Lysinibacillus)
Projected from a reference pathway through KEGG orthologs, so not all of it need apply to this organism.
Class: Genetic Information Processing > Folding, sorting and degradation

Genes
- Bsph_0468: Enolase [K01689; EC 4.2.1.11]
- Bsph_1606: Polyribonucleotide nucleotidyltransferase [K00962; EC 2.7.7.8]
- Bsph_0480: Ribonuclease R [K12573; EC 3.1.13.1]
- Bsph_4310: Probable ATP-dependent RNA helicase exp9 [K05592; EC 5.6.2.7]
- Bsph_1906: ATP-dependent DNA helicase recQ [K03654; EC 5.6.2.4]
- Bsph_2840: ATP-dependent DNA helicase recQ [K03654; EC 5.6.2.4]
- Bsph_0986: Transcription termination factor rho [K03628]
- ymdA (Bsph_1630): UPF0144 protein [K18682; EC 3.1.-.-]
- Bsph_0264: Zn-dependent hydrolase [K12574; EC 3.1.-.-]
- ykqC (Bsph_1351): conserved hypothetical protein [K12574; EC 3.1.-.-]
- Bsph_1614: conserved hypothetical protein [K12574; EC 3.1.-.-]
- dnaK (Bsph_3798): Chaperone protein dnaK (Heat shock protein 70) (Heat shock 70 kDa protein) (HSP70) [K04043]
- Bsph_0133: 60 kDa chaperonin (Protein Cpn60) (groEL protein) [K04077; EC 5.6.1.7]
- Bsph_1304: Polyphosphate kinase [K00937; EC 2.7.4.1]
